Organism: Marilutibacter alkalisoli. Proteins placed by automatic annotation (unreviewed entries).

Sub-pathway: heme O from protoheme
Step 1 of 1: heme o synthase (EC 2.5.1.141). Genes: cyoE (FKV23_01145, A0A514BW79)
  heme b + (2E,6E)-farnesyl diphosphate + H2O = Fe(II)-heme o + diphosphate [RHEA:28070]

Pathway: heme O biosynthesis (porphyrin-containing compound metabolism) in Marilutibacter alkalisoli.
